One subsystem of EMBL GEMs Acholeplasma laidlawii PG 8A, a genome-scale metabolic model of Acholeplasma laidlawii PG 8A: 11 reactions and 7 genes.
The model file names no subsystems; reactions are grouped by the subsystem or pathway that their identifiers have in BiGG, VMH, KEGG or MetaCyc, so a group may be only a fragment of its pathway.

1. Aspartate-semialdehyde dehydrogenase, EC 1.2.1.11
   L-Aspartate 4-semialdehyde + NADP+ + Phosphate <=> 4-Phospho-L-aspartate + H+ + NADPH  (cytosol)
   Genes: WP_012242734.1

2. Aspartate kinase, EC 2.7.2.4
   L-Aspartate + ATP <=> 4-Phospho-L-aspartate + ADP  (cytosol)
   Genes: WP_012242735.1

3. L-allo-threonine dehydrogenase, EC 1.1.1.381
   L-Allo-threonine + NADP+ <=> L-2-Amino-3-oxobutanoate + H+ + NADPH  (cytosol)

4. Dihydrodipicolinate synthase
   L-Aspartate 4-semialdehyde + Pyruvate => 2,3-Dihydrodipicolinate + H+ + 2 H2O  (cytosol)
   Genes: WP_012242733.1

5. Dihydrodipicolinate reductase (NADPH), EC 1.3.1.26
   2,3-Dihydrodipicolinate + H+ + NADPH => NADP+ + 2,3,4,5-Tetrahydrodipicolinate  (cytosol)
   Genes: WP_012242732.1

6. Tetrahydrodipicolinate succinylase, EC 2.3.1.117
   H2O + Succinyl-CoA + 2,3,4,5-Tetrahydrodipicolinate => CoA + N-Succinyl-2-L-amino-6-oxoheptanedioate  (cytosol)

7. Succinyldiaminopimelate transaminase, EC 2.6.1.17
   2-Oxoglutarate + N-Succinyl-LL-2,6-diaminoheptanedioate <=> L-Glutamate + N-Succinyl-2-L-amino-6-oxoheptanedioate  (cytosol)

8. Succinyl-diaminopimelate desuccinylase, EC 3.5.1.18
   H2O + N-Succinyl-LL-2,6-diaminoheptanedioate => LL-2,6-Diaminoheptanedioate + Succinate  (cytosol)
   Genes: WP_012242639.1

9. Diaminopimelate epimerase, EC 5.1.1.7
   LL-2,6-Diaminoheptanedioate <=> Meso-2,6-Diaminoheptanedioate  (cytosol)

10. Diaminopimelate decarboxylase, EC 4.1.1.20
   Meso-2,6-Diaminoheptanedioate + H+ => CO2 + L-Lysine  (cytosol)
   Genes: WP_012242736.1

11. Lysine decarboxylase, EC 4.1.1.18
   H+ + L-Lysine => 1,5-Diaminopentane + CO2  (cytosol)
   Genes: WP_012243243.1

Subsystem: Threonine and Lysine Metabolism